D-glycero-D-manno-heptose 7-phosphate biosynthesis in Mixta tenebrionis

Class: Carbohydrate biosynthesis. Proteins placed by automatic annotation (unreviewed entries).

Sub-pathway: D-glycero-alpha-D-manno-heptose 7-phosphate and D-glycero-beta-D-manno-heptose 7-phosphate from sedoheptulose 7-phosphate
Step 1 of 1: D-sedoheptulose-7-phosphate isomerase (EC 5.3.1.28). Genes: lpcA (FKM52_14535, A0A506V7U8)
  2 D-sedoheptulose 7-phosphate = D-glycero-alpha-D-manno-heptose 7-phosphate + D-glycero-beta-D-manno-heptose 7-phosphate [RHEA:27489]
